# Solute transport > primary active transport > V-type ATPase complex > peripheral V1 subcomplex

Organism: Cyanidioschyzon merolae
Source: MapMan bin assignment (Mercator4 X4, Ensembl Plants 39)

Solute transport > primary active transport > V-type ATPase complex > peripheral V1 subcomplex > subunit A (1):
- CMS342C

Solute transport > primary active transport > V-type ATPase complex > peripheral V1 subcomplex > subunit B (1):
CYME_CMP123C

Solute transport > primary active transport > V-type ATPase complex > peripheral V1 subcomplex > subunit C (1):
CYME_CMC151C

Solute transport > primary active transport > V-type ATPase complex > peripheral V1 subcomplex > subunit D (1):
CYME_CMD007C

Solute transport > primary active transport > V-type ATPase complex > peripheral V1 subcomplex > subunit E (1):
CYME_CMQ010C

Solute transport > primary active transport > V-type ATPase complex > peripheral V1 subcomplex > subunit F (1):
CYME_CMQ237C

Solute transport > primary active transport > V-type ATPase complex > peripheral V1 subcomplex > subunit G (1):
CYME_CMH200C

Solute transport > primary active transport > V-type ATPase complex > peripheral V1 subcomplex > subunit H (1):
- CYME_CMQ386C (similar to V-type ATPase V1 subunit H)

Identifier: 24.1.1.2
Parent bin: Solute transport > primary active transport > V-type ATPase complex
Child terms with annotated genes: Solute transport > primary active transport > V-type ATPase complex > peripheral V1 subcomplex > subunit A (1); Solute transport > primary active transport > V-type ATPase complex > peripheral V1 subcomplex > subunit B (1); Solute transport > primary active transport > V-type ATPase complex > peripheral V1 subcomplex > subunit C (1); Solute transport > primary active transport > V-type ATPase complex > peripheral V1 subcomplex > subunit D (1); Solute transport > primary active transport > V-type ATPase complex > peripheral V1 subcomplex > subunit E (1); Solute transport > primary active transport > V-type ATPase complex > peripheral V1 subcomplex > subunit F (1); Solute transport > primary active transport > V-type ATPase complex > peripheral V1 subcomplex > subunit G (1); Solute transport > primary active transport > V-type ATPase complex > peripheral V1 subcomplex > subunit H (1)
